One subsystem of EMBL GEMs Lactobacillus apinorum Fhon13, a genome-scale metabolic model of Lactobacillus apinorum Fhon13: 9 reactions and 7 genes.
The model file names no subsystems; reactions are grouped by the subsystem or pathway that their identifiers have in BiGG, VMH, KEGG or MetaCyc, so a group may be only a fragment of its pathway.

- H2O + 3'-AMP => Adenosine + Phosphate in the cytosol. 3  nucleotidase  3  AMP (EC 3.1.3.6), encoded by WP_053949437.1.
- ATP + Deoxycytidine => ADP + DCMP + H+ in the cytosol. Deoxycytidine kinase (EC 2.7.1.145, 2.7.1.213, 2.7.1.74), encoded by WP_053949934.1.
- GTP + NAD+ => GDP + H+ + NADP+ in the cytosol. NAD kinase  GTP (EC 2.7.1.23), encoded by WP_053950263.1.
- DATP + NAD+ => DADP + H+ + NADP+ in the cytosol. NAD kinase  dATP (EC 2.7.1.23), encoded by WP_053950263.1.
- DGTP + NAD+ => DGDP + H+ + NADP+ in the cytosol. NAD kinase  dGTP (EC 2.7.1.23), encoded by WP_053950263.1.
- DCTP + NAD+ => DCDP + H+ + NADP+ in the cytosol. NAD kinase  dCTP (EC 2.7.1.23), encoded by WP_053950263.1.
- DTTP + NAD+ => DTDP + H+ + NADP+ in the cytosol. NAD kinase  dTTP (EC 2.7.1.23), encoded by WP_053950263.1.
- ATP + N2-Formyl-N1-(5-phospho-D-ribosyl)glycinamide + L-Glutamine + H2O => ADP + 2-(Formamido)-N1-(5-phospho-D-ribosyl)acetamidine + L-Glutamate + 2 H+ + Phosphate in the cytosol. Phosphoribosylformylglycinamidine synthase (EC 6.3.5.3), encoded by WP_053950547.1 and WP_053950548.1 and WP_053950549.1.
- ATP + 2-(Formamido)-N1-(5-phospho-D-ribosyl)acetamidine => ADP + 5-amino-1-(5-phospho-D-ribosyl)imidazole + H+ + Phosphate in the cytosol. Phosphoribosylaminoimidazole synthetase (EC 6.3.3.1), encoded by WP_053950545.1.

Genes: WP_053949437.1, WP_053949934.1, WP_053950263.1, WP_053950545.1, WP_053950547.1, WP_053950548.1, WP_053950549.1

Subsystem: Nucleotides and nucleic acids